Cell cycle organisation > mitosis and meiosis > meiotic recombination > meiotic crossover > class II interference-insensitive crossover pathway > Holliday junction resolvase (GEN1)
Oryza brachyantha, MapMan bin assignment (PLAZA 5.0)

Identifier: 13.3.5.5.2.3
Parent bin: Cell cycle organisation > mitosis and meiosis > meiotic recombination > meiotic crossover > class II interference-insensitive crossover pathway

Genes assigned to this bin (1):
- LOC102705283 (flap endonuclease GEN-like 1)
